Pathway: Fatty acid degradation - Methanothermobacter sp. THM-1
KEGG pathway mthm00071
Organism: Methanothermobacter sp. THM-1 (Prokaryotes > Archaea > Methanobacteriota > Methanothermobacter)
Projected from a reference pathway through KEGG orthologs, so not all of it need apply to this organism.
Class: Metabolism > Lipid metabolism

Reactions
  3-Oxohexanoyl-CoA <=> Butanoyl-CoA + Acetyl-CoA. Acetyl-CoA + Butanoyl-CoA <=> CoA + 3-Oxohexanoyl-CoA (R01177, EC 2.3.1.9). Catalysed by acetyl-CoA C-acetyltransferase: FZP57_05550.
  Acetoacetyl-CoA <=> Acetyl-CoA. 2 Acetyl-CoA <=> CoA + Acetoacetyl-CoA (R00238, EC 2.3.1.9). Catalysed by acetyl-CoA C-acetyltransferase: FZP57_05550.
